MapMan bin: Cellular respiration > oxidative phosphorylation > NADH dehydrogenase complex > module N (electron input) > component NQO1
Species: Micromonas commoda
Database: MapMan bin assignment (PLAZA 5.0)
Identifier: 2.4.1.1.1
Parent bin: Cellular respiration > oxidative phosphorylation > NADH dehydrogenase complex > module N (electron input)

Genes assigned to this bin (1):
- MCO16G634
